Organism: Mus musculus (translated from human by orthology)
Evidence: text mining, prediction, high-throughput screens or automatic expansion of pathway diagrams; not curated as such by hand

Text-mined or predicted regulation:
E2f4 (Transcription factor E2F4) regulates transcription of [this gene product] [HTRIdb, PAZAR, DoRothEA confidence D; PMID 17531812]
Emx2 (Homeobox protein EMX2) induces transcription of [this gene product] [ExTRI; PMID 17509151]
Transcription factors without a cited paper, each regulates transcription of [this gene product]: Ctcf, Egr1, Fos, Foxa1, Hnf4a, Mitf, Prdm14, Sox2, Tfap2c, Znf263 [PAZAR, DoRothEA confidence D]; Lef1, Nanog, Pax6, Pcgf2, Pou5f1, Smad4, Snapc4, Tcf7l2 [ReMap, DoRothEA confidence D]; Tcf4 [ENCODE-proximal]

Target: Sp8
Identifier: Q8BMJ8
Protein name: Transcription factor Sp8